MapMan bin: RNA biosynthesis > RNA polymerase II-dependent transcription > transcription initiation
Species: Manihot esculenta
Database: MapMan bin assignment (MapMan store resource 540)
Identifier: 15.3.3
Parent bin: RNA biosynthesis > RNA polymerase II-dependent transcription
Child terms with annotated genes: RNA biosynthesis > RNA polymerase II-dependent transcription > transcription initiation > TFIIa basal transcription factor heterodimer (3); RNA biosynthesis > RNA polymerase II-dependent transcription > transcription initiation > basal transcription factor (TFIIb) (3); RNA biosynthesis > RNA polymerase II-dependent transcription > transcription initiation > TFIIe basal transcription factor heterodimer (4); RNA biosynthesis > RNA polymerase II-dependent transcription > transcription initiation > TFIIf basal transcription factor heterodimer (3); RNA biosynthesis > RNA polymerase II-dependent transcription > transcription initiation > TFIIh basal transcription factor complex (9); RNA biosynthesis > RNA polymerase II-dependent transcription > transcription initiation > TATA box-binding protein (TBP) regulation (7); RNA biosynthesis > RNA polymerase II-dependent transcription > transcription initiation > SNAP snRNA transcription factor complex (3)

RNA biosynthesis > RNA polymerase II-dependent transcription > transcription initiation > TFIIa basal transcription factor heterodimer (3):
LOC110605936, LOC110608746, LOC110620654

RNA biosynthesis > RNA polymerase II-dependent transcription > transcription initiation > basal transcription factor (TFIIb) (3):
LOC110600611, LOC110621045, LOC110622252

RNA biosynthesis > RNA polymerase II-dependent transcription > transcription initiation > TFIIe basal transcription factor heterodimer (4):
- LOC110609553 (general transcription factor IIE subunit 2)
- LOC110624745 (general transcription factor IIE subunit 1)
- LOC110627895 (general transcription factor IIE subunit 2)
- LOC110628509 (general transcription factor IIE subunit 1)

RNA biosynthesis > RNA polymerase II-dependent transcription > transcription initiation > TFIIf basal transcription factor heterodimer (3):
LOC110614327, LOC110619318, manes.03g070800

RNA biosynthesis > RNA polymerase II-dependent transcription > transcription initiation > TFIIh basal transcription factor complex (9):
- LOC110613446 (general transcription factor IIH subunit 2)
- LOC110617698 (cyclin-dependent kinase D-3)
- LOC110609369 (general transcription and DNA repair factor IIH subunit TFB1-1)
- LOC110610107 (general transcription and DNA repair factor IIH subunit TFB4)
- LOC110622067 (cyclin-H1-1)
- LOC110609453 (general transcription and DNA repair factor IIH helicase subunit XPB1)
- LOC110605606 (general transcription and DNA repair factor IIH subunit TFB2)
- LOC110630756 (uncharacterized LOC110630756)
- LOC110615884 (general transcription and DNA repair factor IIH helicase subunit XPD)

RNA biosynthesis > RNA polymerase II-dependent transcription > transcription initiation > TATA box-binding protein (TBP) regulation (7):
- LOC110613762 (dr1-associated corepressor homolog)
- LOC110615812 (protein Dr1 homolog)
- LOC110626907 (dr1-associated corepressor)
- LOC110624776 (protein Dr1 homolog)
- LOC110611429 (dr1-associated corepressor homolog)
- manes.01g176800
- LOC110621089 (TATA-binding protein-associated factor BTAF1)

RNA biosynthesis > RNA polymerase II-dependent transcription > transcription initiation > SNAP snRNA transcription factor complex (3):
- LOC110617533 (uncharacterized LOC110617533)
- LOC110599954 (uncharacterized LOC110599954)
- LOC110621694 (snRNA-activating protein complex subunit)
